Organism: Rattus norvegicus (translated from human by orthology)
Evidence: text mining, prediction, high-throughput screens or automatic expansion of pathway diagrams; not curated as such by hand

Text-mined or predicted regulation:
E2f4 regulates transcription of [this gene product] [HTRIdb, PAZAR, DoRothEA confidence D; PMID 17531812]
Transcription factors without a cited paper, each regulates transcription of [this gene product]: Ets1, Hnf4a, Tfap2c [PAZAR, DoRothEA confidence D]

Target: Tysnd1
Identifier: B1H261